Biotin metabolism in Prevotella brunnea
Subsystem of 2508867.3 (emmamglass/ProbioticsAndWomensHealth), a genome-scale metabolic model of Prevotella brunnea. It holds 4 reactions and 3 genes.
The model file names no subsystems; reactions are grouped by the subsystem or pathway that their identifiers have in BiGG, VMH, KEGG or MetaCyc, so a group may be only a fragment of its pathway.
The model names genes by KEGG entries, such as pdn:HMPREF9137_1409. These are probably homologs, not this organism's own genes.

1. 6-Carboxyhexanoyl-Coa:L-Alanine C-Carboxyhexanoyltransferase (Decarboxylating), EC 2.3.1.47
   Pimeloyl-CoA + L-Alanine + H+ ⇌ 8-Amino-7-oxononanoate + CoA + CO2  (cytosol)
   Genes: pdn:HMPREF9137_1409

2. S-Adenosyl-L-Methionine:Malonyl-Coa O-Methyltransferase, EC 2.1.1.197
   S-Adenosyl-L-methionine + Malonyl-CoA ⇌ Malonyl-CoA methyl ester + S-Adenosyl-homocysteine  (cytosol)
   Genes: pjd:Pjdr2_1466

3. Biotin:CoA ligase (AMP-forming), EC 6.2.1.11, 6.3.4.10, 6.3.4.11
   BIOT + ATP → Biotinyl-5-AMP + PPi  (cytosol)
   Genes: pit:PIN17_A1945

4. Biotinyl-5'-AMP:apo-[carboxylase] ligase (AMP-forming), EC 6.3.4.10, 6.3.4.11, 6.3.4.15
   Apo-[carboxylase] + Biotinyl-5-AMP ⇌ Holo-[carboxylase] + AMP + 2 H+  (cytosol)
   Genes: pit:PIN17_A1945

Genes: pdn:HMPREF9137_1409, pjd:Pjdr2_1466, pit:PIN17_A1945